CMP-3-deoxy-D-manno-octulosonate biosynthesis in Dyadobacter jiangsuensis

Class: Nucleotide-sugar biosynthesis. Proteins placed by automatic annotation (unreviewed entries).

Sub-pathway: CMP-3-deoxy-D-manno-octulosonate from 3-deoxy-D-manno-octulosonate and CTP
Step 1 of 1: 3-deoxy-manno-octulosonate cytidylyltransferase (EC 2.7.7.38). Genes: kdsB (CLV60_106127, A0A2P8G3G0)
  3-deoxy-alpha-D-manno-oct-2-ulosonate + CTP = CMP-3-deoxy-beta-D-manno-octulosonate + diphosphate [RHEA:23448]
